Carbon fixation in photosynthetic organisms - Paraburkholderia phytofirmans PsJN
KEGG pathway bpy00710
Organism: Paraburkholderia phytofirmans PsJN (Prokaryotes > Bacteria > Betaproteobacteria > Paraburkholderia)
Derived from the reference map by orthology, which does not show that the pathway is active here.
Class: Metabolism > Energy metabolism

[CAM (Crassulacean acid metabolism), dark (module M00168, complete in this genome)]
Step 1: Phosphoenolpyruvate + CO2 => Oxaloacetate. Orthophosphate + Oxaloacetate <=> H2O + Phosphoenolpyruvate + CO2 (R00345, EC 4.1.1.31). Catalysed by phosphoenolpyruvate carboxylase: Bphyt_1068.
Step 2: Oxaloacetate => (S)-Malate. (S)-Malate + NAD+ <=> Oxaloacetate + NADH + H+ (R00342, EC 1.1.1.37). Catalysed by malate dehydrogenase: Bphyt_6858.

[Reductive pentose phosphate cycle (Calvin cycle) (module M00165, partly present)]
Step 1: CO2 + D-Ribulose 1,5-bisphosphate => 3-Phospho-D-glycerate. Reaction R00024. No gene is listed for this step.
Step 2: 3-Phospho-D-glycerate => 3-Phospho-D-glyceroyl phosphate. ATP + 3-Phospho-D-glycerate <=> ADP + 3-Phospho-D-glyceroyl phosphate (R01512, EC 2.7.2.3). Catalysed by phosphoglycerate kinase: Bphyt_3277.
Step 3: 3-Phospho-D-glyceroyl phosphate => D-Glyceraldehyde 3-phosphate. D-Glyceraldehyde 3-phosphate + Orthophosphate + NAD+ <=> 3-Phospho-D-glyceroyl phosphate + NADH + H+ (R01061, EC 1.2.1.12). Catalysed by glyceraldehyde 3-phosphate dehydrogenase (phosphorylating): Bphyt_3390.
Step 4: D-Glyceraldehyde 3-phosphate <=> Glycerone phosphate (R01015, EC 5.3.1.1). Catalysed by triosephosphate isomerase (TIM): Bphyt_1341.
Step 5: D-Glyceraldehyde 3-phosphate + Glycerone phosphate => D-Fructose 1,6-bisphosphate. D-Fructose 1,6-bisphosphate <=> Glycerone phosphate + D-Glyceraldehyde 3-phosphate (R01068, EC 4.1.2.13). Catalysed by fructose-bisphosphate aldolase, class I: Bphyt_2128; fructose-bisphosphate aldolase, class II: Bphyt_3275.
Step 6: D-Fructose 1,6-bisphosphate => D-Fructose 6-phosphate. D-Fructose 1,6-bisphosphate + H2O <=> D-Fructose 6-phosphate + Orthophosphate (R00762, EC 3.1.3.11). Catalysed by fructose-1,6-bisphosphatase I: Bphyt_3071.
Step 7: D-Fructose 6-phosphate + D-Glyceraldehyde 3-phosphate <=> D-Erythrose 4-phosphate + D-Xylulose 5-phosphate (R01067, EC 2.2.1.1). Catalysed by transketolase: Bphyt_3391, Bphyt_5299, Bphyt_6138, Bphyt_6139, Bphyt_6143.
Step 8: D-Erythrose 4-phosphate + Glycerone phosphate => Sedoheptulose 1,7-bisphosphate. Sedoheptulose 1,7-bisphosphate <=> Glycerone phosphate + D-Erythrose 4-phosphate (R01829, EC 4.1.2.13). Catalysed by fructose-bisphosphate aldolase, class I: Bphyt_2128; fructose-bisphosphate aldolase, class II: Bphyt_3275.
Step 9: From the product of step 7: D-Erythrose 4-phosphate + D-Fructose 6-phosphate => Sedoheptulose 7-phosphate + D-Glyceraldehyde 3-phosphate. Sedoheptulose 7-phosphate + D-Glyceraldehyde 3-phosphate <=> D-Erythrose 4-phosphate + D-Fructose 6-phosphate (R08575, EC 2.2.1.2). Catalysed by transaldolase: Bphyt_1228.
Step 10: From the product of step 8: Sedoheptulose 1,7-bisphosphate => Sedoheptulose 7-phosphate. Reaction R01845. No gene is listed for this step.
Step 11: Sedoheptulose 7-phosphate + D-Glyceraldehyde 3-phosphate <=> D-Ribose 5-phosphate + D-Xylulose 5-phosphate (R01641, EC 2.2.1.1). Catalysed by transketolase: Bphyt_3391, Bphyt_5299, Bphyt_6138, Bphyt_6139, Bphyt_6143.
Step 12: D-Ribose 5-phosphate <=> D-Ribulose 5-phosphate (R01056, EC 5.3.1.6). Catalysed by ribose 5-phosphate isomerase A: Bphyt_1709.
Step 13: From the product of step 11: D-Xylulose 5-phosphate => D-Ribulose 5-phosphate. D-Ribulose 5-phosphate <=> D-Xylulose 5-phosphate (R01529, EC 5.1.3.1). Catalysed by ribulose-phosphate 3-epimerase: Bphyt_3494.
Step 14: D-Ribulose 5-phosphate => D-Ribulose 1,5-bisphosphate. Reaction R01523. No gene is listed for this step.

[Further reactions]
* (S)-Malate <=> Pyruvate + CO2. (S)-Malate + NADP+ <=> Pyruvate + CO2 + NADPH + H+ (R00216, EC 1.1.1.40). Catalysed by malate dehydrogenase (oxaloacetate-decarboxylating)(NADP+): Bphyt_3399, Bphyt_3674.

[Compounds on the reference map, across all species]
H2O; CO2; Pyruvate; Oxaloacetate; L-Alanine; L-Aspartate; Phosphoenolpyruvate; D-Fructose 6-phosphate; Glycerone phosphate; D-Ribose 5-phosphate; D-Glyceraldehyde 3-phosphate; (S)-Malate; 3-Phospho-D-glycerate; D-Ribulose 5-phosphate; D-Xylulose 5-phosphate; 3-Phospho-D-glyceroyl phosphate; D-Erythrose 4-phosphate; D-Fructose 1,6-bisphosphate; Sedoheptulose 1,7-bisphosphate; D-Ribulose 1,5-bisphosphate; Sedoheptulose 7-phosphate

[Modules complete in this genome]
* CAM (Crassulacean acid metabolism), dark (M00168)

[Related pathways]
* Glycolysis / Gluconeogenesis; Phenylalanine, tyrosine and tryptophan biosynthesis; Glyoxylate and dicarboxylate metabolism; Other carbon fixation pathways
